Organism: Calotropis gigantea
Source: CgiganteaCyc enzyme list, placed on PMN pathways by enzyme name (computationally predicted pathway/genome database)

Steps:
1. D-glucopyranose + ATP => D-glucopyranose 6-phosphate + ADP + H+ (EC 2.7.1.1, 2.7.1.2)
   enzyme: hexokinase, encoded by CAL_G017507, CAL_G010161, CAL_G017521, CAL_G000646, CAL_G017518
2. α-D-glucose 6-phosphate <=> β-D-fructofuranose 6-phosphate (EC 5.3.1.9)
   enzyme: glucose-6-phosphate isomerase, encoded by CAL_G007899, CAL_G007772
3. L-glutamine + β-D-fructofuranose 6-phosphate <=> L-glutamate + D-glucosamine 6-phosphate (EC 2.6.1.16)
   no enzyme is linked to this step in the database
4. D-glucosamine 6-phosphate + acetyl-CoA => N-acetyl-D-glucosamine 6-phosphate + H+ + coenzyme A (EC 2.3.1.4)
   enzyme: glucosamine-6-phosphate acetyltransferase, encoded by CAL_G000890
5. N-acetyl-D-glucosamine 6-phosphate => N-acetyl-α-D-glucosamine 1-phosphate (EC 5.4.2.3)
   enzyme: phosphoacetylglucosamine mutase, encoded by CAL_G011797
6. UTP + N-acetyl-α-D-glucosamine 1-phosphate + H+ => UDP-N-acetyl-α-D-glucosamine + diphosphate (EC 2.7.7.23)
   no enzyme is linked to this step in the database

Genes (9): CAL_G017507, CAL_G010161, CAL_G017521, CAL_G000646, CAL_G017518, CAL_G007899, CAL_G007772, CAL_G000890, CAL_G011797

The pathway described above is: UDP-N-acetyl-D-glucosamine biosynthesis II

Identifier: UDPNACETYLGALSYN-PWY
Synonyms: UDP-N-acetylgalactosamine biosynthesis; hexosamine biosynthetic pathway
Pathway class: UDP-N-acetyl-D-glucosamine Biosynthesis
Evidence in the reference record: computational

Summary (from the reference record of this pathway):
General Information: UDP-N-acetyl-α-D-glucosamine (UDP-GlcNAc) plays an important role in protein and lipid glycosylation in eukaryotes. The glycans on cell surface glycoproteins are instrumental for cell-cell or cell-matrix interactions, although their exact function is poorly understood [PMID 8278542]. Asn (N)-linked glycans (N-glycans) are components of most membrane-associated and secreted proteins in eukaryotic cells. N-glycans are assembled by the initial step of the transfer of a synthesized dolichol-linked oligosaccharide precursor en bloc to a nascent polypeptide chain in the endoplasmic reticulum (see dolichyl-diphosphooligosaccharide biosynthesis) [PMID 17138701]. UDP-GlcNAc also involves the generation of glycosylphosphatidylinositol linkers for anchoring a variety of cell surface molecules to the plasma membrane. Glycosylphosphatidylinositol assembly initiates with the transfer of GlcNAc from UDP-GlcNAc to an L-1-phosphatidyl-inositol (see reaction an L-1-phosphatidyl-inositol + UDP-N-acetyl-α-D-glucosamine = a 6-(N-acetyl-α-D-glucosaminyl)-1-phosphatidyl-1D-myo-inositol + UDP + H+) [PMID 15772281], which is catalyzed by O-linked N-acetylglucosamine transferases (OGTs). OGT activity is required during gametogenesis and embryogenesis [PMID 12136030]. Generation of UDP-GlcNAc is possible by both de novo synthesis (this pathway) and salvage pathways, and the respective enzymes have been identified. In Arabidopsis, enzymes have been predicted to catalyze all the steps of this pathway, but their catalytic activities remain to be ascertained.
